# Nucleotide metabolism > purines > GMP biosynthesis

Organism: Arabidopsis thaliana
Source: MapMan bin assignment (MapMan store resource 532)

Nucleotide metabolism > purines > GMP biosynthesis > AMP deaminase activities (2):
AT4G04880, FAC1

Nucleotide metabolism > purines > GMP biosynthesis > IMP dehydrogenase (IMPDH) (2):
AT1G79470 AT1G16350

Nucleotide metabolism > purines > GMP biosynthesis > GMP synthetase (GMPS) (1):
AT1G63660

Identifier: 6.1.2
Parent bin: Nucleotide metabolism > purines
Child terms with annotated genes: Nucleotide metabolism > purines > GMP biosynthesis > AMP deaminase activities (2); Nucleotide metabolism > purines > GMP biosynthesis > IMP dehydrogenase (IMPDH) (2); Nucleotide metabolism > purines > GMP biosynthesis > GMP synthetase (GMPS) (1)
